Tetrahydrofolate biosynthesis in Grimontia sedimenti

Class: Cofactor biosynthesis. Proteins placed by automatic annotation (unreviewed entries).

Sub-pathway: 2-amino-4-hydroxy-6-hydroxymethyl-7,8-dihydropteridine diphosphate from 7,8-dihydroneopterin triphosphate
Step 3 of 4: dihydroneopterin aldolase (EC 4.1.2.25); 7,8-dihydroneopterin epimerase (EC 5.1.99.8). Genes: folB (G5S52_16165, A0A6M1RFU1)
  7,8-dihydroneopterin = 6-hydroxymethyl-7,8-dihydropterin + glycolaldehyde [RHEA:10540]
  7,8-dihydroneopterin = 7,8-dihydromonapterin [RHEA:45328]

Sub-pathway: 7,8-dihydrofolate from 2-amino-4-hydroxy-6-hydroxymethyl-7,8-dihydropteridine diphosphate and 4-aminobenzoate
Step 1 of 2: dihydropteroate synthase (EC 2.5.1.15). Genes: folP (G5S52_17880, A0A6M1RGR0)
  (7,8-dihydropterin-6-yl)methyl diphosphate + 4-aminobenzoate = 7,8-dihydropteroate + diphosphate [RHEA:19949]

Sub-pathway: 5,6,7,8-tetrahydrofolate from 7,8-dihydrofolate
Step 1 of 1: dihydrofolate reductase (EC 1.5.1.3). Genes: folA (G5S52_15880, A0A6M1RFZ0)
  (6S)-5,6,7,8-tetrahydrofolate + NADP(+) = 7,8-dihydrofolate + NADPH + H(+) [RHEA:15009]

Not placed at a step:
Other members. Genes: folK (G5S52_10960, A0A6M1RD06), folK (G5S52_16170, A0A6M1RSZ2)
